Purine nucleoside salvage in Acetobacterium woodii DSM 1030

Class: Purine metabolism. Proteins placed by automatic annotation (unreviewed entries).

Member: purine-nucleoside phosphorylase (EC 2.4.2.1). Genes: mtaP (Awo_c30810, H6LIS0)
  a purine D-ribonucleoside + phosphate = a purine nucleobase + alpha-D-ribose 1-phosphate [RHEA:19805]
